Organism: Arabis alpina
Source: PlantRegMap
Method: promoter scan with the factor's binding motif, no further support

Genes with the motif in their promoter (27):
AALP_AA1G033800 AALP_AA1G046500 AALP_AA1G086600 AALP_AA1G205500 AALP_AA1G219100 AALP_AA2G099100 AALP_AA3G271900 AALP_AA3G323500 AALP_AA4G014000 AALP_AA4G234400 AALP_AA5G086600 AALP_AA5G220700 AALP_AA6G054400 AALP_AA6G156300 AALP_AA6G176500 AALP_AA6G219800 AALP_AA6G248300 AALP_AA6G258000 AALP_AA7G036500 AALP_AA8G083600 AALP_AA8G110700 AALP_AA8G170200 AALP_AA8G261300 AALP_AA8G261400 AALP_AA8G309400
AALP_AA8G399800 AALP_AA8G490100

Regulon: AALP_AA1G331100 targets
